Steroid biosynthesis in Zymoseptoria brevis
Subsystem of Zymoseptoria_brevis_gca_000966595.ASM96659v1-M-810.5470989025537 (icakin/zt-temperature-prothioconazole), a genome-scale metabolic model of Zymoseptoria brevis. It holds 17 reactions and 12 genes.
The model file names no subsystems; reactions are grouped by the subsystem or pathway that their identifiers have in BiGG, VMH, KEGG or MetaCyc, so a group may be only a fragment of its pathway.

1. episterol,ferrocytochrome b5:oxygen oxidoreductase 5,6-dehydrogenating (1.14.19.20) (UF00445_C)
   9xi-episterol + 2 ferrocytochrome b5 + 2 H+ + dioxygen => 5,7,24(28)-ergostatrienol + 2 ferricytochrome b5 + 2 H2O  (cytosol)
   Genes: KJX98426
   KEGG R07505

2. ergosta-5,7,24(28)-trien-3beta-ol,NADPH:oxygen oxidoreductase (22,23-dehydrogenating) (1.14.19.41) (UF00447_C)
   5,7,24(28)-ergostatrienol + H+ + NADPH(4-) + dioxygen <=> ergosta-5,7,22,24(28)-tetraen-3beta-ol + 2 H2O + NADP(3-)  (cytosol)
   Genes: KJX99074
   KEGG R07506

3. S-Adenosyl-L-methionine:zymosterol C-methyltransferase (2.1.1.41) (UF00840_C)
   S-adenosyl-L-methionine zwitterion + zymosterol => S-adenosyl-L-homocysteine zwitterion + fecosterol + 2 H+  (cytosol)
   Genes: KJX94616 or KJY00521 or KJX99164
   KEGG R04427

4. sterol O-acyltransferase (2.3.1.26) (UF00981_R)
   acyl-CoA + 9xi-episterol + 2 H+ => coenzyme A(4-) + episterol ester  (endoplasmic reticulum)
   Genes: KJX92860
   KEGG R01461

5. sterol O-acyltransferase (2.3.1.26) (UF00983_R)
   acyl-CoA + fecosterol + 2 H+ => coenzyme A(4-) + fecosterol ester  (endoplasmic reticulum)
   Genes: KJX92860
   KEGG R01461

6. Acyl-CoA:cholesterol O-acyltransferase (2.3.1.26) (UF00985_C)
   acyl-CoA + cholesterol + 2 H+ <=> coenzyme A(4-) + cholesterol ester  (cytosol)
   Genes: KJX92860
   KEGG R01461

7. sterol O-acyltransferase (2.3.1.26) (UF00986_R)
   acyl-CoA + zymosterol + 2 H+ => coenzyme A(4-) + zymosterol ester  (endoplasmic reticulum)
   Genes: KJX92860
   KEGG R01461

8. cholesterol ester acylhydrolase (3.1.1.13) (UF01519_L)
   cholesterol ester + H2O => fatty acid + cholesterol  (lipid particle)
   Genes: KJY00424
   KEGG R01462

9. sterol-4alpha-carboxylate 3-dehydrogenase (1.1.1.170) (UF00065_R)
   4beta-methylzymosterol-4alpha-carboxylate + NADP(3-) => 3-dehydro-4alpha-methylzymosterol + CO2 + NADPH(4-)  (endoplasmic reticulum)
   Genes: KJX94148
   KEGG R07494

10. 4alpha-methylzymosterol:NADP+ 3-oxidoreductase (1.1.1.270) (UF00104_R)
   3-dehydro-4alpha-methylzymosterol + H+ + NADPH(4-) => 4alpha-methylzymosterol + NADP(3-)  (endoplasmic reticulum)
   KEGG R07495

11. squalene.NADPH-hemoprotein:oxygen oxidoreductase (2.3-epoxidizing) (1.14.14.17) (UF00418_R)
   H+ + NADPH(4-) + dioxygen + squalene => (S)-2,3-epoxysqualene + H2O + NADP(3-)  (endoplasmic reticulum)
   Genes: KJY00677
   KEGG R02874

12. (S)-2.3-Epoxysqualene mutase (cyclizing. lanosterol-forming) (5.4.99.7) (UF02236_R)
   (S)-2,3-epoxysqualene => lanosterol  (endoplasmic reticulum)
   Genes: KJX98068
   KEGG R03199

13. sterol O-acyltransferase (2.3.1.26) (UF00984_R)
   acyl-CoA + lanosterol + 2 H+ => coenzyme A(4-) + lanosteryl ester  (endoplasmic reticulum)
   Genes: KJX92860
   KEGG R01461

14. 4.4-dimethyl-5a-cholesta-8.24-dien-3b-ol:NADP+ D14-oxidoreductase (1.3.1.70) (UF00602_R)
   4,4-dimethyl-5alpha-cholesta-8,14,24-trien-3beta-ol + H+ + NADPH(4-) => 14-demethyllanosterol + NADP(3-)  (endoplasmic reticulum)
   KEGG R05639

15. methylsterol monooxygenase (1.14.18.9) (UF00428_CR)
   14-demethyllanosterol [endoplasmic reticulum] + 2 ferrocytochrome b5 [cytosol] + 2 H+ [endoplasmic reticulum] + dioxygen [endoplasmic reticulum] => 4alpha-hydroxymethyl-4beta-methyl-5alpha-cholesta-8,24-dien-3beta-ol [endoplasmic reticulum] + 2 ferricytochrome b5 [cytosol] + H2O [endoplasmic reticulum]
   Genes: KJY00865
   KEGG R07509

16. ergosterol:NADP+ Delta24(24(1))-oxidoreductase (1.3.1.71) (UF00603_R)
   ergosta-5,7,22,24(28)-tetraen-3beta-ol + H+ + NADPH(4-) => ergosterol + NADP(3-)  (endoplasmic reticulum)
   Genes: KJX98496
   KEGG R05641

17. sterol O-acyltransferase (2.3.1.26) (UF00982_R)
   acyl-CoA + ergosterol + 2 H+ => coenzyme A(4-) + ergosteryl ester  (endoplasmic reticulum)
   Genes: KJX92860
   KEGG R01461

Genes: KJX94148, KJY00677, KJY00865, KJX98426, KJX99074, KJX98496, KJX94616, KJY00521, KJX99164, KJX92860, KJY00424, KJX98068